AGORA2 Plesiomonas shigelloides GN7: Reactions with no subsystem
Organism: Plesiomonas shigelloides GN7
1 reaction.

- 0.0030965 10-Formyltetrahydrofolate + 0.0030965 2-Demethylmenaquinone 8 + 0.0030965 5-Methyltetrahydrofolate + 0.0030965 acyl carrier protein + 0.025011 Peptidoglycan polymer (n subunits) + 0.0030965 Adenosylcobalamin + 0.42793 L-alanine + 0.0030965 S-Adenosyl-L-methionine + 0.2467 L-arginine + 0.20083 L-asparagine + 0.20083 L-aspartate + 40.1102 ATP + 0.0030965 calcium(2+) + 0.0030965 Chloride + 0.010648 cardiolipin (tetraoctadecanoyl, n-C18:0) + 0.010648 cardiolipin (14-methyl-hexadecanoyl, anteiso-C17) + 0.010648 cardiolipin (15-methyl-hexadecanoyl, iso-C17) + 0.0030965 Coenzyme A + 0.0030965 Co2+ + 0.025011 core oligosaccharide lipid A + 0.084104 CTP + 0.0030965 Cu2+ + 0.076147 L-cysteine + 0.015504 dATP + 0.016537 dCTP + 0.016537 dGTP + DNA replication + 0.02504 dTDP-L-rhamnose + 0.015504 dTTP + 0.0030965 Flavin adenine dinucleotide oxidized + 0.0030965 Fe2+ + 0.0030965 Fe3+ + 0.21909 L-glutamine + 0.21909 L-glutamate + 0.50987 Glycine + 0.0030965 Reduced glutathione + 0.13541 GTP + 35.5403 Water + 0.079264 L-histidine + 0.2418 L-isoleucine + 0.0030965 potassium + 0.02504 KDO(2)-lipid IV(A) with laurate + 0.37539 L-leucine + 0.28544 L-lysine + 0.1278 L-methionine + 0.0030965 magnesium + 0.0030965 Mn2+ + 0.0030965 Menaquinone 8 + 0.0030965 Nicotinamide adenine dinucleotide + 0.0030965 Nicotinamide adenine dinucleotide phosphate + 0.010648 phosphatidylethanolamine (dioctadecanoyl, n-C18:0) + 0.010648 Phosphatidylethanolamine (14-methyl-hexadecanoyl, anteiso-C17) + 0.010648 Phosphatidylethanolamine (15-methyl-hexadecanoyl, iso-C17) + 0.010648 Phosphatidylglycerol (dioctadecanoyl, n-C18:0) + 0.010648 Phosphatidylglycerol (14-methyl-hexadecanoyl, anteiso-C17) + 0.010648 Phosphatidylglycerol (15-methyl-hexadecanoyl, iso-C17) + 0.15452 L-phenylalanine + 0.0030965 Protoheme + 0.18435 L-proline + Protein biosynthesis + 0.0030965 Putrescine + 0.0030965 Pyridoxal 5-phosphate + 0.0030965 Ubiquinone-8 + 0.0030965 Riboflavin + RNA transcription + 0.17946 L-serine + 0.0030965 Siroheme + 0.0030965 sulfate + 0.0030965 Spermidine + 0.0030965 5,6,7,8-Tetrahydrofolate + 0.0030965 Thiamine diphosphate + 0.21107 L-threonine + 0.047202 L-tryptophan + 0.12068 L-tyrosine + 0.025011 Undecaprenyl diphosphate + 0.090832 UTP + 0.35223 L-valine + 0.0030965 Zinc => 0.025011 Peptidoglycan polymer (n-1 subunits) + 40 ADP + 0.0030965 apoprotein + Produced biomass + 0.0030965 Cobinamide + 0.0030965 5,6-Dimethylbenzimidazole + 40 proton + 39.9969 hydrogenphosphate + 0.4846 Diphosphate in the cytoplasm. bio1, no gene assigned.